Target: Mast3
Organism: Rattus norvegicus (translated from human by orthology)
Evidence: text mining, prediction, high-throughput screens or automatic expansion of pathway diagrams; not curated as such by hand
Identifier: A0A0G2JVL3

Text-mined or predicted regulation:
Transcription factors without a cited paper, each regulates transcription of Mast3: A0A8I5ZMQ8, A6HC66, Egr1, Ets1, Fos, Foxa1, Hnf4a, Spi1, Tfap2c [PAZAR, DoRothEA confidence D]; A0A8I6GBK7, A6HTZ6, Adnp, Hsf1, Nfya, Nfyb, Pax8, Tfap2a, Usf2, Zfp1007l1, Zfp273l-ps1, Zkscan1 [ReMap, DoRothEA confidence D]; A6K2T4 [ENCODE-proximal, ReMap, DoRothEA confidence D]; Ebf1, Ep300, Tcf12, Zeb1 [ENCODE-distal]; Thap1 [HOCOMOCO, ReMap, DoRothEA confidence C]